# Ogt
Organism: Mus musculus (translated from human by orthology)
Modification: acetylation
Protein name: UDP-N-acetylglucosamine--peptide N-acetylglucosaminyltransferase 110 kDa subunit

Substrates and sites (the sources may list a subunit or partner of the modifying enzyme):
H4c1; H4c2; H4c3; H4c4; H4c6; H4c8; H4c9; H4c11; H4c12; Hist1h4m; H4c14; H4c16: Lys9 [SIGNOR; PMID 20018852]; Lys17 [SIGNOR; PMID 16227571, 20018852]